Organism: Mus musculus (translated from human by orthology)

Regulation collected from pathway and interaction resources:
Binding partners, no direction known: Cftr [InnateDB, IntAct; PMID 18570918, 35156780]; Clint1 [HINT, IntAct; PMID 18033301, 29997244, 33961781]; Golgb1 [HPRD, SPIKE; PMID 16169070]; Ldlrad1 [HuRI, IntAct; PMID 25416956, 31515488, 32296183]; Nsf [HINT, SPIKE; PMID 20562859, 35271311]; Stx4 [HuRI, IntAct; PMID 25416956, 32296183]; Stx7 [BioGRID, HINT, HPRD; PMID 12114520, 33961781, 35271311, 12175335]; Stx8 [HINT, HPRD, HuRI, IntAct, SPIKE; PMID 33961781, 35271311, 10683148, 11101518, 16189514, 21516116, 31515488, 32296183]; Trim59 [HuRI, IntAct; PMID 25416956, 31515488, 32296183]

Target: Vti1b
Identifier: Q91XH6